# Protein translocation > nucleus > nucleocytoplasmic transport > nuclear pore complex (NPC) > central subcomplex > nucleoporin (NUP58)

Organism: Coffea canephora
Source: MapMan bin assignment (PLAZA 5.0)

Genes assigned to this bin (1):
- Cc07_g05560

Identifier: 23.5.1.1.6.3
Parent bin: Protein translocation > nucleus > nucleocytoplasmic transport > nuclear pore complex (NPC) > central subcomplex
